(S)-3-hydroxy-3-methylglutaryl-CoA degradation in Fusarium floridanum

Class: Metabolic intermediate metabolism. Proteins placed by automatic annotation (unreviewed entries).

Sub-pathway: acetoacetate from (S)-3-hydroxy-3-methylglutaryl-CoA
Step 1 of 1: hydroxymethylglutaryl-CoA lyase (EC 4.1.3.4). Genes: CEP51_010202 (A0A428RFA0), CEP51_000851 (A0A428SKA6)
  (3S)-3-hydroxy-3-methylglutaryl-CoA = acetoacetate + acetyl-CoA [RHEA:24404]
